Organism: Craterilacuibacter sinensis. Proteins placed by automatic annotation (unreviewed entries).

Sub-pathway: menaquinol from 1,4-dihydroxy-2-naphthoate
Step 2 of 2: demethylmenaquinone methyltransferase (EC 2.1.1.163); 2-methoxy-6-polyprenyl-1,4-benzoquinol methylase (EC 2.1.1.201). Genes: ubiE (GQF02_15470, A0A845BUR0)
  a 2-demethylmenaquinol + S-adenosyl-L-methionine = a menaquinol + S-adenosyl-L-homocysteine + H(+) [RHEA:42640]
  a 2-methoxy-6-(all-trans-polyprenyl)benzene-1,4-diol + S-adenosyl-L-methionine = a 5-methoxy-2-methyl-3-(all-trans-polyprenyl)benzene-1,4-diol + S-adenosyl-L-homocysteine + H(+) [RHEA:28286]

Pathway: menaquinone biosynthesis (quinol/quinone metabolism) in Craterilacuibacter sinensis.
